Protein biosynthesis > organelle machinery > mitochondrial ribosome > large ribosomal subunit proteome > component mtRPL29
Brassica oleracea, MapMan bin assignment (PLAZA 5.0)

Identifier: 17.7.1.1.26
Parent bin: Protein biosynthesis > organelle machinery > mitochondrial ribosome > large ribosomal subunit proteome

Genes assigned to this bin (3):
- BolC3t13075H
- BolC5t29353H
- BolC8t52561H
